MapMan bin: RNA processing > mRNA silencing > miRNA pathway > DCL1-HYL1 miRNA biogenesis complex > component HYL1
Species: Dioscorea dumetorum
Database: MapMan bin assignment (PLAZA 5.0)
Identifier: 16.9.2.1.2
Parent bin: RNA processing > mRNA silencing > miRNA pathway > DCL1-HYL1 miRNA biogenesis complex

Genes assigned to this bin (2):
- DDU507G0009
- DDU444G0153
